Lacto-N-neotetraose biosynthesis in Rhodoferax fermentans

Class: Glycan metabolism. Proteins placed by automatic annotation (unreviewed entries).

Other members. Genes: RF819_11640 (A0A1T1AT65)
